Biotin biosynthesis in Pseudomonas flexibilis

Class: Cofactor biosynthesis. Proteins placed by automatic annotation (unreviewed entries).

Sub-pathway: 7,8-diaminononanoate from 8-amino-7-oxononanoate (SAM route)
Step 1 of 1: adenosylmethionine--8-amino-7-oxononanoate transaminase (EC 2.6.1.62). Genes: bioA (PT85_11270, A0A0B2D407)
  (8S)-8-amino-7-oxononanoate + S-adenosyl-L-methionine = S-adenosyl-4-methylsulfanyl-2-oxobutanoate + (7R,8S)-7,8-diammoniononanoate [RHEA:16861]

Sub-pathway: biotin from 7,8-diaminononanoate
Step 1 of 2: dethiobiotin synthase (EC 6.3.3.3). Genes: bioD (PT85_10935, A0A0B3BZE5)
  (7R,8S)-7,8-diammoniononanoate + CO2 + ATP = (4R,5S)-dethiobiotin + ADP + phosphate + 3 H(+) [RHEA:15805]
Step 2 of 2: biotin synthase (EC 2.8.1.6). Genes: bioB (PT85_10955, A0A0B3BUI5)
  (4R,5S)-dethiobiotin + (sulfur carrier)-SH + 2 reduced [2Fe-2S]-[ferredoxin] + 2 S-adenosyl-L-methionine = (sulfur carrier)-H + biotin + 2 5'-deoxyadenosine + 2 L-methionine + 2 oxidized [2Fe-2S]-[ferredoxin] [RHEA:22060]

Not placed at a step:
Member: malonyl-[acyl-carrier protein] O-methyltransferase (EC 2.1.1.197). Genes: bioC (PT85_10940, A0A0B3BJU1)
  malonyl-[ACP] + S-adenosyl-L-methionine = malonyl-[ACP] methyl ester + S-adenosyl-L-homocysteine [RHEA:17105]
Member: 8-amino-7-oxononanoate synthase (EC 2.3.1.47). Genes: bioF (PT85_10950, A0A0B3BQ21)
  6-carboxyhexanoyl-[ACP] + L-alanine + H(+) = (8S)-8-amino-7-oxononanoate + holo-[ACP] + CO2 [RHEA:42288]
